L-phenylalanine biosynthesis in Acetobacter fabarum

Class: Amino-acid biosynthesis. Proteins placed by automatic annotation (unreviewed entries).

Sub-pathway: phenylpyruvate from prephenate
Step 1 of 1: prephenate dehydratase (EC 4.2.1.51). Genes: B8X00_00345 (A0A269Y119)
  prephenate + H(+) = 3-phenylpyruvate + CO2 + H2O [RHEA:21648]
